D-ribose degradation in Epichloe festucae Fl1

Class: Carbohydrate metabolism. Proteins placed by automatic annotation (unreviewed entries).

Sub-pathway: D-ribose 5-phosphate from beta-D-ribopyranose
Step 2 of 2: ribokinase (EC 2.7.1.15). Genes: C2857_007138 (A0A7S9PSX1)
  D-ribose + ATP = D-ribose 5-phosphate + ADP + H(+) [RHEA:13697]
